Ubiquinone and other terpenoid-quinone biosynthesis in Pediculus humanus subsp. corporis
Subsystem of Path2Models BMID000000141466, a genome-scale metabolic model of Pediculus humanus subsp. corporis. It holds 20 reactions and 11 genes.
The model assigns no subsystems; reactions are grouped by the KEGG pathway of their KEGG reaction, so a group may be only a fragment of its pathway. Arrows are two-way because the pipeline did not curate directions.

reaction | equation | compartment | EC | gene rule | PMID
MNXR60915_i: S-adenosyl-L-methionine:3-Polyprenyl-4,5-dihydroxylate 5-O-methyltransferase | S-adenosyl-L-homocysteine + 3-Polyprenyl-4-hydroxy-5-methoxybenzoate <-> S-adenosyl-L-methionine + 3-Polyprenyl-4,5-dihydroxybenzoate | intracellular | 2.1.1.114 | Phum_PHUM106910 | -
MNXR15764_i: S-adenosyl-L-methionine:3-hexaprenyl-4,5-dihydroxylate O-methyltransferase | H(+) + S-adenosyl-L-homocysteine + 3-all-trans-hexaprenyl-4-hydroxy-5-methoxybenzoate <-> S-adenosyl-L-methionine + 3-all-trans-hexaprenyl-4,5-dihydroxybenzoate | intracellular | 2.1.1.114 | Phum_PHUM106910 | -
MNXR60917_i: R08774 | S-adenosyl-L-homocysteine + 2-Polyprenyl-3-methyl-6-methoxy-1,4-benzoquinone <-> S-adenosyl-L-methionine + 2-Polyprenyl-6-methoxy-1,4-benzoquinone | intracellular | 2.1.1.201 | Phum_PHUM608900 | -
MNXR18374_i: R08773 | H2O + 2-Polyprenyl-6-methoxy-1,4-benzoquinone <-> dioxygen + 2-Polyprenyl-6-methoxyphenol | intracellular | 1.14.13.- | Phum_PHUM546620 | -
MNXR120_i: 4-Hydroxyphenylpyruvate:oxygen oxidoreductase (hydroxylating,decarboxylating) | CO(2) + homogentisate <-> 3-(4-hydroxyphenyl)pyruvate + dioxygen | intracellular | 1.13.11.27 | Phum_PHUM138600 | -
MNXR32524_i: L-tyrosine:2-oxoglutarate aminotransferase | 2-oxoglutarate + L-tyrosine zwitterion <-> 3-(4-hydroxyphenyl)pyruvate + L-glutamate | intracellular | 2.6.1.1, 2.6.1.5, 2.6.1.57, 2.6.1.9 | Phum_PHUM509510 or Phum_PHUM233500 or Phum_PHUM395940 | -
MNXR15863_i: R04982 | H2O + 2-hexaprenyl-6-methoxy-1,4-benzoquinone <-> dioxygen + 2-hexaprenyl-6-methoxyphenol | intracellular | 1.14.13.- | Phum_PHUM546620 | -
MNXR60918_i: R08775 | H2O + NADP(+) + 2-Polyprenyl-3-methyl-5-hydroxy-6-methoxy-1,4-benzoquinone <-> H(+) + dioxygen + NADPH + 2-Polyprenyl-3-methyl-6-methoxy-1,4-benzoquinone | intracellular | 1.14.13.- | Phum_PHUM477240 | -
MNXR59753_i: R04984 | H(+) + H2O + NADP(+) + 2-Hexaprenyl-3-methyl-5-hydroxy-6-methoxy-1,4-benzoquinone <-> H(+) + dioxygen + NADPH + 2-Hexaprenyl-3-methyl-6-methoxy-1,4-benzoquinone | intracellular | 1.14.13.- | Phum_PHUM477240 | -
MNXR59752_i: R04983 | H(+) + S-adenosyl-L-homocysteine + 2-Hexaprenyl-3-methyl-6-methoxy-1,4-benzoquinone <-> S-adenosyl-L-methionine + 2-hexaprenyl-6-methoxy-1,4-benzoquinone | intracellular | 2.1.1.201 | Phum_PHUM608900 | -
MNXR60921_i: R08781 | S-adenosyl-L-homocysteine + Ubiquinone <-> S-adenosyl-L-methionine + 2-Polyprenyl-3-methyl-5-hydroxy-6-methoxy-1,4-benzoquinone | intracellular | 2.1.1.114, 2.1.1.64 | Phum_PHUM106910 | -
MNXR59338_i: S-adenosyl-L-methionine:2-hexaprenyl-3-methyl-5-hydroxy-6-methoxy-1,4-benzoquinone 3-O-methyltransferase | Ubiquinone-6 + S-adenosyl-L-homocysteine <-> S-adenosyl-L-methionine + 2-Hexaprenyl-3-methyl-5-hydroxy-6-methoxy-1,4-benzoquinone | intracellular | 2.1.1.114 | Phum_PHUM106910 | -
MNXR60376_i: S-adenosyl-L-methionine:2-nonaprenyl-3-methyl-5-hydroxy-6-methoxy-1,4-benzoquinone 3-O-methyltransferase | H(+) + S-adenosyl-L-homocysteine + Ubiquinone-9 <-> S-adenosyl-L-methionine + 3-demethylubiquinone-9 | intracellular | 2.1.1.64 | Phum_PHUM106910 | -
MNXR59796_i: peptidyl-glutamate 4-carboxylase (2-methyl-3-phytyl-1,4-naphthoquinone-epoxidizing) | H2O + 2,3-epoxyphylloquinone + Gla protein <-> CO(2) + phyllohydroquinone + dioxygen + Gla protein precursor | intracellular | 4.1.1.90 | Phum_PHUM216730 | -
MNXR61292_i: peptidyl-glutamate 4-carboxylase (menaquinone-epoxidizing) | H2O + Gla protein + 2,3-Epoxymenaquinone <-> CO(2) + dioxygen + Menaquinol + Gla protein precursor | intracellular | 4.1.1.90 | Phum_PHUM216730 | -
MNXR61293_i: menaquinone:oxidized-dithiothreitol oxidoreductase | H2O + (4R,5R)-1,2-dithiane-4,5-diol + Menaquinone <-> L-1,4-dithiothreitol + 2,3-Epoxymenaquinone | intracellular | 1.1.4.1 | Phum_PHUM098450 | -
MNXR59488_i: 2-methyl-3-phytyl-1,4-naphthoquinone:oxidized-dithiothreitol oxidoreductase | Phylloquinone + H2O + (4R,5R)-1,2-dithiane-4,5-diol <-> L-1,4-dithiothreitol + 2,3-epoxyphylloquinone | intracellular | 1.1.4.1 | Phum_PHUM098450 | -
MNXR59756_i: Polyisopentenylpyrolinate:4-hydroxybenzoate nonaprenyltransferase | H(+) + diphosphate(3-) + 4-Hydroxy-3-polyprenylbenzoate <-> 4-hydroxybenzoate + all-trans-Polyprenyl diphosphate | intracellular | 2.5.1.-, 2.5.1.39 | Phum_PHUM588780 | -
MNXR59898_i: R05616 | all-trans-Hexaprenyl diphosphate + 4-hydroxybenzoate <-> diphosphate(3-) + 3-hexaprenyl-4-hydroxybenzoate | intracellular | 2.5.1.-, 2.5.1.39 | Phum_PHUM588780 | -
MNXR58354_i: solanesyl-diphosphate:4-hydroxybenzoate nonaprenyltransferase | H(+) + diphosphate(3-) + nonaprenyl-4-hydroxybenzoate <-> 4-hydroxybenzoate + Solanesyl diphosphate | intracellular | 2.5.1.39 | Phum_PHUM588780 | -